Anaplerotic Reactions in Ornithinibacillus californiensis DSM 16628
Subsystem of EMBL GEMs Ornithinibacillus californiensis DSM 16628, a genome-scale metabolic model of Ornithinibacillus californiensis DSM 16628. It holds 6 reactions and 6 genes.
The model file names no subsystems; reactions are grouped by the subsystem or pathway that their identifiers have in BiGG, VMH, KEGG or MetaCyc, so a group may be only a fragment of its pathway.

- Isocitrate → Glyoxylate + Succinate in the cytosol. Isocitrate lyase (EC 4.1.3.1), encoded by WP_047983722.1.
- Acetyl-CoA + Glyoxylate + H2O → CoA + H+ + L-Malate in the cytosol. Malate synthase (EC 2.3.3.9), encoded by WP_047983723.1.
- L-Malate + NAD+ → CO2 + NADH + Pyruvate in the cytosol. Malic enzyme (NAD) (EC 1.1.1.39), encoded by WP_084710703.1.
- L-Malate + NADP+ → CO2 + NADPH + Pyruvate in the cytosol. Malic enzyme (NADP) (EC 1.1.1.40), encoded by WP_084710703.1.
- H2O + Diphosphate → H+ + 2 Phosphate in the cytosol. Inorganic diphosphatase (EC 3.6.1.1), encoded by WP_047985085.1 or WP_047985453.1.
- ATP + Oxaloacetate → ADP + CO2 + Phosphoenolpyruvate in the cytosol. Phosphoenolpyruvate carboxykinase (EC 4.1.1.49), encoded by WP_047983642.1.